Pathway: Apoptosis - fly - Syngnathus scovelli (Gulf pipefish)
KEGG pathway sscv04214
Organism: Syngnathus scovelli (Gulf pipefish) (Eukaryotes > Animals > Fishes > other Teleostei)
Projected from a reference pathway through KEGG orthologs, so not all of it need apply to this organism.
Class: Cellular Processes > Cell growth and death

## Interactions and regulation (reference wiring, genes placed by orthology)
Key: -> activation, -| inhibition, => induced expression, =| repressed expression, --- binding, -+- dissociation, ..> indirect effect, -/- lost interaction, ... state change.
elf2b group (elf2b, elf1, 125980798 [ELF1_2_4], 125984833 [ELF1_2_4]) => casp7
prdx4 -| xiap
xiap -| casp7; traf4a
casp7 -| btf3l4/btf3/125984970 [EGD1]; lmnb2/lmnb1; eif5; parp1
traf4a -> map3k5/si:ch211-1i11.3
map3k5/si:ch211-1i11.3 -> mapk8a group (mapk8a, mapk10, mapk9, mapk8b) (indirect effect)
mapk8a group -> jun/june/125984729 [JUN] (phosphorylation)
jun/june/125984729 [JUN] => dusp10
dusp10 -| mapk8a group
eif2ak3 -> atf4a/atf4b
atf4a/atf4b -| xiap (repression)
125981385 [HTRA2] -| xiap
casp8 -> casp7
egfra/125986336 [EGFR] -> kras/zgc:55558
kras/zgc:55558 -> braf
braf -> mapk3/mapk1
the complex of stk3 + sav1 + lats2/lats1 -| xiap (repression)
atm -> tp63
atr -> tp63
traf6 -> the complex of tab2 + map3k7/125981195 [MAP3K7]
map3k7/125981195 [MAP3K7] -> map2k7 (phosphorylation)
map2k7 -> mapk8a group (phosphorylation)

## Genes
btf3l4 (125973373): nascent polypeptide-associated complex subunit beta [K01527]
btf3 (125979322): nascent polypeptide-associated complex subunit beta [K01527]
125984970: nascent polypeptide-associated complex subunit beta [K01527]
apaf1 (125992112): apoptotic protease-activating factor [K02084]
boka (125976117): Bcl-2-related ovarian killer protein [K02561]
bokb (125985030): Bcl-2-related ovarian killer protein [K02561]
traf6 (125967623): TNF receptor-associated factor 6 [K03175; EC 2.3.2.27]
eif5 (125980609): translation initiation factor 5 [K03262]
prdx4 (125981836): peroxiredoxin-4 [K03386; EC 1.11.1.24]
egfra (125984752): epidermal growth factor receptor isoform X1 [K04361; EC 2.7.10.1]
125986336: melanoma receptor tyrosine-protein kinase-like [K04361; EC 2.7.10.1]
braf (125992421): serine/threonine-protein kinase B-raf isoform X1 [K04365; EC 2.7.11.1]
mapk3 (125983683): mitogen-activated protein kinase 3 [K04371; EC 2.7.11.24]
mapk1 (125994114): mitogen-activated protein kinase 1 [K04371; EC 2.7.11.24]
atf4a (125968687): cyclic AMP-dependent transcription factor ATF-4 isoform X1 [K04374]
atf4b (125983056): activating transcription factor 4b [K04374]
casp7 (125991792): caspase-7 [K04397; EC 3.4.22.60]
casp8 (125984830): caspase-8 [K04398; EC 3.4.22.61]
tab2 (125990574): TGF-beta-activated kinase 1 and MAP3K7-binding protein 2 isoform X1 [K04404]
stk3 (125987223): serine/threonine-protein kinase 3 isoform X1 [K04412]
si:ch211-1i11.3 (125974977): mitogen-activated protein kinase kinase kinase 5 [K04426; EC 2.7.11.25]
map3k5 (125990121): mitogen-activated protein kinase kinase kinase 5 [K04426; EC 2.7.11.25]
125981195: mitogen-activated protein kinase kinase kinase 7-like [K04427; EC 2.7.11.25]
map3k7 (125990588): mitogen-activated protein kinase kinase kinase 7 isoform X1 [K04427; EC 2.7.11.25]
map2k7 (125969589): dual specificity mitogen-activated protein kinase kinase 7 isoform X1 [K04431; EC 2.7.12.2]
mapk8a (125978334): mitogen-activated protein kinase 8 isoform X1 [K04440; EC 2.7.11.24]
mapk10 (125980080): mitogen-activated protein kinase 10 isoform X1 [K04440; EC 2.7.11.24]
mapk9 (125983268): mitogen-activated protein kinase 9 [K04440; EC 2.7.11.24]
mapk8b (125990945): mitogen-activated protein kinase 8 isoform X1 [K04440; EC 2.7.11.24]
jun (125976226): transcription factor AP-1 [K04448]
june (125979215): junE proto-oncogene, AP-1 transcription factor subunit [K04448]
125984729: transcription factor Jun-like [K04448]
xiap (125978272): E3 ubiquitin-protein ligase XIAP [K04725; EC 2.3.2.27]
aifm1 (125982010): apoptosis-inducing factor 1 [K04727; EC 1.-.-.-]
atm (125971837): serine-protein kinase ATM isoform X1 [K04728; EC 2.7.11.1]
tspo (125977132): translocator protein isoform X1 [K05770]
mfn2 (125989116): mitofusin-2 [K06030; EC 3.6.5.-]
atr (125980935): serine/threonine-protein kinase ATR [K06640; EC 2.7.11.1]
lmnb2 (125969163): lamin-B2 [K07611]
lmnb1 (125979882): lamin-B1 isoform X1 [K07611]
kras (125970052): GTPase KRas isoform X1 [K07827]
zgc:55558 (125983169): GTPase KRas [K07827]
rhot1b (125969378): mitochondrial Rho GTPase 1b isoform X1 [K07870; EC 3.6.5.-]
rhot1a (125983315): mitochondrial Rho GTPase 1-A isoform X1 [K07870; EC 3.6.5.-]
125981385: serine protease HTRA2, mitochondrial-like [K08669; EC 3.4.21.108]
125973423: cytochrome c-like [K08738]
125978141: cytochrome c [K08738]
cycsa (125987116): cytochrome c iso-1/iso-2-like [K08738]
lats2 (125973181): serine/threonine-protein kinase LATS2 [K08791; EC 2.7.11.1]
lats1 (125990122): serine/threonine-protein kinase LATS1 isoform X1 [K08791; EC 2.7.11.1]
eif2ak3 (125980636): eukaryotic translation initiation factor 2-alpha kinase 3 [K08860; EC 2.7.11.1]
elf2b (125968449): ETS-related transcription factor Elf-2b isoform X1 [K09428]
125980798: ETS-related transcription factor Elf-2-like [K09428]
125984833: ETS-related transcription factor Elf-1-like isoform X1 [K09428]
elf1 (125985986): ETS-related transcription factor Elf-1 isoform X1 [K09428]
traf4a (125972663): TNF receptor-associated factor 4 [K09848]
tp63 (125970558): tumor protein 63 isoform X1 [K10149]
birc6 (125978480): baculoviral IAP repeat-containing protein 6 isoform X1 [K10586; EC 2.3.2.23]
sav1 (125981039): scaffold protein salvador [K16686]
dnm1l (125970851): dynamin-1-like protein isoform X1 [K17065; EC 3.6.5.5]
125992374: dynamin-1-like protein isoform X1 [K17065; EC 3.6.5.5]
si:dkey-32e23.4 (125993850): dynamin-1-like protein isoform X1 [K17065; EC 3.6.5.5]
dusp10 (125990687): dual specificity protein phosphatase 10 [K20216; EC 3.1.3.16, 3.1.3.48]
parp1 (125989817): poly [ADP-ribose] polymerase 1 [K24070; EC 2.4.2.30]
